L-methionine biosynthesis via salvage pathway in Nocardia macrotermitis

Class: Amino-acid biosynthesis. Proteins placed by automatic annotation (unreviewed entries).

Sub-pathway: S-methyl-5-thio-alpha-D-ribose 1-phosphate from S-methyl-5'-thioadenosine (phosphorylase route)
Step 1 of 1: S-methyl-5'-thioadenosine phosphorylase (EC 2.4.2.28). Genes: mtnP (NRB20_26710, A0A7K0D1N9)
  S-methyl-5'-thioadenosine + phosphate = 5-(methylsulfanyl)-alpha-D-ribose 1-phosphate + adenine [RHEA:11852]

Sub-pathway: L-methionine from S-methyl-5-thio-alpha-D-ribose 1-phosphate
Step 1 of 6: S-methyl-5-thioribose-1-phosphate isomerase (EC 5.3.1.23). Genes: mtnA (NRB20_52710, A0A7K0D8X1)
  5-(methylsulfanyl)-alpha-D-ribose 1-phosphate = 5-(methylsulfanyl)-D-ribulose 1-phosphate [RHEA:19989]
Step 5 of 6: acireductone dioxygenase (Fe(2+)-requiring) (EC 1.13.11.54); acireductone dioxygenase (Ni(2+)-requiring) (EC 1.13.11.53). Genes: mtnD (NRB20_52720, A0A7K0D982)
  1,2-dihydroxy-5-(methylsulfanyl)pent-1-en-3-one + O2 = 4-methylsulfanyl-2-oxobutanoate + formate + 2 H(+) [RHEA:24504]
  1,2-dihydroxy-5-(methylsulfanyl)pent-1-en-3-one + O2 = 3-(methylsulfanyl)propanoate + CO + formate + 2 H(+) [RHEA:14161]
